Pathway: Homologous recombination - Symmachiella dynata
KEGG pathway sdyn03440
Organism: Symmachiella dynata (Prokaryotes > Bacteria > Planctomycetota > Symmachiella)
The steps and any description are KEGG's general ones. This genome's genes are matched to them by orthology.
Class: Genetic Information Processing > Replication and repair

[Genes]
  pnp (Mal52_57730): polyribonucleotide nucleotidyltransferase [K00962; EC 2.7.7.8]
  ruvC (Mal52_48470): crossover junction endodeoxyribonuclease RuvC [K01159; EC 3.1.21.10]
  dnaC (Mal52_51790): replicative DNA helicase [K02314; EC 5.6.2.3]
  dnaG (Mal52_03260): DNA primase [K02316; EC 2.7.7.101]
  polA (Mal52_26520): DNA polymerase I [K02335; EC 2.7.7.7]
  dnaE (Mal52_45500): DNA polymerase III subunit alpha [K02337; EC 2.7.7.7]
  dnaN (Mal52_00020): DNA polymerase III subunit beta [K02338; EC 2.7.7.7]
  dnaX_1 (Mal52_11830): DNA polymerase III subunit delta' [K02341; EC 2.7.7.7]
  polC (Mal52_13320): DNA polymerase III subunit epsilon [K02342; EC 2.7.7.7]
  dnaX_2 (Mal52_44990): DNA polymerase III subunit gamma/tau [K02343; EC 2.7.7.7]
  ssb (Mal52_51820): single-strand DNA-binding protein [K03111]
  ruvB (Mal52_48600): holliday junction DNA helicase RuvB [K03551; EC 5.6.2.4]
  recA (Mal52_14360): recombination protein RecA [K03553]
  recO (Mal52_50540): DNA repair protein RecO (recombination protein O) [K03584]
  recQ (Mal52_07910): ATP-dependent DNA helicase RecQ [K03654; EC 5.6.2.4]
  uvrD1 (Mal52_24120): ATP-dependent DNA helicase UvrD/PcrA/SRS2 [K03657; EC 5.6.2.4]
  pcrA_1 (Mal52_24460): ATP-dependent DNA helicase UvrD/PcrA/SRS2 [K03657; EC 5.6.2.4]
  Mal52_37080: ATP-dependent DNA helicase UvrD/PcrA/SRS2 [K03657; EC 5.6.2.4]
  pcrA_3 (Mal52_59450): ATP-dependent DNA helicase UvrD/PcrA/SRS2 [K03657; EC 5.6.2.4]
  priA (Mal52_44380): primosomal protein N' (replication factor Y) (superfamily II helicase) [K04066; EC 5.6.2.4]
  recR (Mal52_44970): recombination protein RecR [K06187]
  recJ (Mal52_42570): single-stranded-DNA-specific exonuclease [K07462; EC 3.1.-.-]
  addA (Mal52_50420): ATP-dependent helicase/nuclease subunit A [K16898; EC 5.6.2.4, 3.1.-.-]
  Mal52_50410: DNA-dependent helicase II [K16899; EC 5.6.2.4, 3.1.-.-]
